DTTP biosynthesis in Collimonas arenae

Class: Pyrimidine metabolism. Proteins placed by automatic annotation (unreviewed entries).

Member: thymidylate synthase (EC 2.1.1.45). Genes: thyA (LT85_3333, A0A0A1FD86), thyA (CAter282_3019, A0A127QL58)
  dUMP + (6R)-5,10-methylene-5,6,7,8-tetrahydrofolate = 7,8-dihydrofolate + dTMP [RHEA:12104]
